Pathway: Drug metabolism - other enzymes - Chionomys nivalis (European snow vole)
KEGG pathway cnl00983
Organism: Chionomys nivalis (European snow vole) (Eukaryotes > Animals > Mammals > Rodents)
Derived from the reference map by orthology, which does not show that the pathway is active here.
Only part of this genome's gene assignments is listed here.
Class: Metabolism > Xenobiotics biodegradation and metabolism

## Reactions
  5'-Deoxy-5-fluorocytidine => Doxifluridine (JP19/INN). 5'-Deoxy-5-fluorocytidine + H2O <=> 5'-Deoxy-5-fluorouridine + Ammonia (R08221, EC 3.5.4.5). Catalysed by cytidine deaminase: Cda (130884278).
  Doxifluridine (JP19/INN) => Fluorouracil (JP19/USP/INN). 5'-Deoxy-5-fluorouridine + Orthophosphate <=> 5-FU + 5-Deoxyribose-1-phosphate (R08222, EC 2.4.2.4). Catalysed by thymidine phosphorylase: Tymp (130888594).
  Fluorouracil (JP19/USP/INN) => 5,6-Dihydro-5-fluorouracil. 5-FU + NADPH + H+ <=> 5,6-Dihydro-5-fluorouracil + NADP+ (R08226, EC 1.3.1.2). Catalysed by dihydropyrimidine dehydrogenase (NADP+): Dpyd (130890126).
  alpha-Fluoro-beta-ureidopropionic acid => alpha-Fluoro-beta-alanine. alpha-Fluoro-beta-ureidopropionic acid + H2O <=> alpha-Fluoro-beta-alanine + CO2 + Ammonia (R08228, EC 3.5.1.6). Catalysed by beta-ureidopropionase: Upb1 (130862158).
  Fluorouracil (JP19/USP/INN) <=> 5-Fluorouridine. 5-FU + alpha-D-Ribose 1-phosphate <=> 5-Fluorouridine + Orthophosphate (R08229, EC 2.4.2.3). Catalysed by uridine phosphorylase: Upp2 (130864858), Upp1 (130876069).
  5-Fluorouridine => 5-Fluorouridine monophosphate. 5-Fluorouridine + ATP <=> 5-Fluorouridine monophosphate + ADP (R08232, EC 2.7.1.48). Catalysed by uridine kinase: Uck1 (130864415), Uck2 (130874936), Uckl1 (130881509).
  5-Fluorouridine monophosphate => 5-Fluorouridine diphosphate. ATP + 5-Fluorouridine monophosphate <=> ADP + 5-Fluorouridine diphosphate (R11891, EC 2.7.4.14). Catalysed by UMP-CMP kinase: Cmpk1 (130884488).
  5-Fluorouridine diphosphate => 5-Fluorodeoxyuridine diphosphate. 5-Fluorodeoxyuridine diphosphate + Thioredoxin disulfide + H2O <=> 5-Fluorouridine diphosphate + Thioredoxin (R11893, EC 1.17.4.1). Catalysed by ribonucleoside-diphosphate reductase subunit M1: Rrm1 (130880561); ribonucleoside-diphosphate reductase subunit M2: Rrm2 (130877537), 130886752, Rrm2b (130888654).
  5-Fluorodeoxyuridine triphosphate => 5-Fluorodeoxyuridine monophosphate. 5-Fluorodeoxyuridine triphosphate + H2O <=> 5-Fluorodeoxyuridine monophosphate + Diphosphate (R11896, EC 3.6.1.23). Catalysed by dUTP diphosphatase: Dut (130881400).
  5-Fluorodeoxyuridine monophosphate => 5-Fluorodeoxyuridine diphosphate. ATP + 5-Fluorodeoxyuridine monophosphate <=> ADP + 5-Fluorodeoxyuridine diphosphate (R11892, EC 2.7.4.14). Catalysed by UMP-CMP kinase: Cmpk1.
  Fluorouracil (JP19/USP/INN) <=> Floxuridine (USP/INN). 5-FU + 2-Deoxy-D-ribose 1-phosphate <=> 5-Fluorodeoxyuridine + Orthophosphate (R08230, EC 2.4.2.4). Catalysed by thymidine phosphorylase: Tymp.
  Floxuridine (USP/INN) => 5-Fluorodeoxyuridine monophosphate. 5-Fluorodeoxyuridine + ATP <=> 5-Fluorodeoxyuridine monophosphate + ADP (R08233, EC 2.7.1.21). Catalysed by thymidine kinase: Tk2 (130863840), Tk1 (130878133).
  Fluorouracil (JP19/USP/INN) => 5-Fluorouridine monophosphate. 5-FU + 5-Phospho-alpha-D-ribose 1-diphosphate <=> 5-Fluorouridine monophosphate + Diphosphate (R08231, EC 2.4.2.10). Catalysed by uridine monophosphate synthetase: Umps (130872264).
  Mercaptopurine (INN) => 6-Thiourate. 6-Mercaptopurine + 2 H2O + 2 Oxygen <=> 6-Thiourate + 2 Hydrogen peroxide (R08235, EC 1.17.3.2). Catalysed by xanthine dehydrogenase/oxidase: Xdh (130880977).
  6-Methylmercaptopurine => 6-Methylthiopurine 5'-monophosphate ribonucleotide. 6-Methylmercaptopurine + 5-Phospho-alpha-D-ribose 1-diphosphate <=> 6-Methylthiopurine 5'-monophosphate ribonucleotide + Diphosphate (R08238, EC 2.4.2.8). Catalysed by hypoxanthine phosphoribosyltransferase: Hprt1 (130867429).
  Mercaptopurine (INN) => 6-Thioinosine-5'-monophosphate. 6-Mercaptopurine + 5-Phospho-alpha-D-ribose 1-diphosphate <=> 6-Thioinosine-5'-monophosphate + Diphosphate (R08237, EC 2.4.2.8). Catalysed by hypoxanthine phosphoribosyltransferase: Hprt1.
  6-Thioxanthine 5'-monophosphate => 6-Thioguanosine monophosphate. 6-Thioxanthine 5'-monophosphate + ATP + L-Glutamine + H2O <=> 6-Thioguanosine monophosphate + AMP + Diphosphate + L-Glutamate (R08244, EC 6.3.5.2). Catalysed by GMP synthase (glutamine-hydrolysing): Gmps (130865855).
  6-Mercaptopurine ribonucleoside triphosphate => 6-Thioinosine-5'-monophosphate. 6-Mercaptopurine ribonucleoside triphosphate + H2O <=> 6-Thioinosine-5'-monophosphate + Diphosphate (R08243, EC 3.6.1.66). Catalysed by XTP/dITP diphosphohydrolase: Itpa (130881321).
  Tioguanine (INN) => 6-Thioguanosine monophosphate. Thioguanine + 5-Phospho-alpha-D-ribose 1-diphosphate <=> 6-Thioguanosine monophosphate + Diphosphate (R08245, EC 2.4.2.8). Catalysed by hypoxanthine phosphoribosyltransferase: Hprt1.
  Acetylhydrazine => Hepatotoxins. Acetylhydrazine + NADPH + H+ + Oxygen <=> Hepatotoxins + NADP+ + H2O (R11904, EC 1.14.14.-). Catalysed by cytochrome P450 family 2 subfamily E1: 130880205.
  SN38 glucuronide => SN-38. SN38 glucuronide + H2O <=> SN-38 + D-Glucuronate (R08260, EC 3.2.1.31). Catalysed by beta-glucuronidase: Gusb (130872011).
